Pathway: Acarbose and validamycin biosynthesis - Actinobacillus lignieresii
KEGG pathway alig00525
Organism: Actinobacillus lignieresii (Prokaryotes > Bacteria > other Gammaproteobacteria > Actinobacillus)
The steps and any description are KEGG's general ones. This genome's genes are matched to them by orthology.
Class: Metabolism > Biosynthesis of other secondary metabolites

Reactions:
* D-Glucose 1-phosphate => dTDP-glucose. dTTP + D-Glucose 1-phosphate <=> Diphosphate + dTDP-glucose (R02328, EC 2.7.7.24). Catalysed by glucose-1-phosphate thymidylyltransferase: rmlA2 (NCTC10568_01752).
* dTDP-glucose => dTDP-4-oxo-6-deoxy-D-glucose. dTDP-glucose <=> dTDP-4-oxo-6-deoxy-D-glucose + H2O (R06513, EC 4.2.1.46). Catalysed by dTDP-glucose 4,6-dehydratase: rffG (NCTC10568_01753).
